Riboflavin biosynthesis in Carboxydothermus hydrogenoformans Z-2901

Class: Cofactor biosynthesis. Proteins placed by automatic annotation (unreviewed entries).

Sub-pathway: 2-hydroxy-3-oxobutyl phosphate from D-ribulose 5-phosphate
Step 1 of 1: 3,4-dihydroxy-2-butanone-4-phosphate synthase (EC 4.1.99.12); GTP cyclohydrolase II (EC 3.5.4.25). Genes: ribBA (CHY_1473, Q3AC29)
  D-ribulose 5-phosphate = (2S)-2-hydroxy-3-oxobutyl phosphate + formate + H(+) [RHEA:18457]
  GTP + 4 H2O = 2,5-diamino-6-hydroxy-4-(5-phosphoribosylamino)-pyrimidine + formate + 2 phosphate + 3 H(+) [RHEA:23704]

Sub-pathway: 5-amino-6-(D-ribitylamino)uracil from GTP
Step 2 of 4: diaminohydroxyphosphoribosylaminopyrimidine deaminase (EC 3.5.4.26); 5-amino-6-(5-phosphoribosylamino)uracil reductase (EC 1.1.1.193). Genes: ribD (CHY_1475, Q3AC27)
  2,5-diamino-6-hydroxy-4-(5-phosphoribosylamino)-pyrimidine + H2O + H(+) = 5-amino-6-(5-phospho-D-ribosylamino)uracil + NH4(+) [RHEA:21868]
  5-amino-6-(5-phospho-D-ribitylamino)uracil + NADP(+) = 5-amino-6-(5-phospho-D-ribosylamino)uracil + NADPH + H(+) [RHEA:17845]
